# Galactose metabolism - Bacillus tequilensis
KEGG pathway bteq00052
Organism: Bacillus tequilensis (Prokaryotes > Bacteria > Bacilli > Bacillus)
Genes are placed on KEGG's reference pathway by orthology. The organism may not use every step.
Only part of this genome's gene assignments is listed here.
Class: Metabolism > Carbohydrate metabolism

Galactose degradation, Leloir pathway, galactose => alpha-D-glucose-1P (module M00632, complete in this genome)
Step 1: D-Galactose <=> alpha-D-Galactose (R10619, EC 5.1.3.3). Catalysed by aldose 1-epimerase: G4P54_10490.
Step 2: alpha-D-Galactose => alpha-D-Galactose 1-phosphate. ATP + alpha-D-Galactose <=> ADP + alpha-D-Galactose 1-phosphate (R01092, EC 2.7.1.6). Catalysed by galactokinase: G4P54_19650.
Step 3: alpha-D-Galactose 1-phosphate + UDP-glucose <=> UDP-alpha-D-galactose + D-Glucose 1-phosphate. UDP-glucose + alpha-D-Galactose 1-phosphate <=> D-Glucose 1-phosphate + UDP-alpha-D-galactose (R00955, EC 2.7.7.12). Catalysed by UDPglucose--hexose-1-phosphate uridylyltransferase: galT (G4P54_19645).
Step 4: UDP-alpha-D-galactose <=> UDP-glucose. UDP-glucose <=> UDP-alpha-D-galactose (R00291, EC 5.1.3.2). Catalysed by UDP-glucose 4-epimerase: galE (G4P54_19990).

Further reactions
* D-Tagatose 6-phosphate <=> D-Tagatose 1,6-bisphosphate. D-Tagatose 6-phosphate + ATP <=> D-Tagatose 1,6-bisphosphate + ADP (R03236, EC 2.7.1.11). Catalysed by 6-phosphofructokinase 1: pfkA (G4P54_14870).
* D-Tagatose 6-phosphate <=> D-Tagatose 1,6-bisphosphate. CTP + D-Tagatose 6-phosphate <=> CDP + D-Tagatose 1,6-bisphosphate (R03237, EC 2.7.1.11). Catalysed by 6-phosphofructokinase 1: pfkA.
* D-Tagatose 6-phosphate <=> D-Tagatose 1,6-bisphosphate. UTP + D-Tagatose 6-phosphate <=> UDP + D-Tagatose 1,6-bisphosphate (R03238, EC 2.7.1.11). Catalysed by 6-phosphofructokinase 1: pfkA.
* D-Tagatose 6-phosphate <=> D-Tagatose 1,6-bisphosphate. ITP + D-Tagatose 6-phosphate <=> IDP + D-Tagatose 1,6-bisphosphate (R03239, EC 2.7.1.11). Catalysed by 6-phosphofructokinase 1: pfkA.
* D-Galactose <=> D-Tagatose (R13545, EC 5.3.1.4). Catalysed by L-arabinose isomerase: araA (G4P54_14680).
* alpha-D-Glucose <=> alpha-D-Glucose 6-phosphate. ATP + alpha-D-Glucose <=> ADP + alpha-D-Glucose 6-phosphate (R01786, EC 2.7.1.2). Catalysed by glucokinase: G4P54_13010.
* Galactan => D-Galactose. Galactan + H2O <=> D-Galactose + Galactan (R01105, EC 3.2.1.23). Catalysed by beta-galactosidase: ganA (G4P54_17545).
* alpha-D-Galactosyl-(1->3)-1D-myo-inositol <=> D-Galactose + myo-Inositol. alpha-D-Galactosyl-(1->3)-1D-myo-inositol + H2O <=> myo-Inositol + D-Galactose (R01194, EC 3.2.1.22). Catalysed by alpha-galactosidase: G4P54_15355.
* Raffinose => Sucrose. Raffinose + H2O <=> D-Galactose + Sucrose (R01103, EC 3.2.1.22). Catalysed by alpha-galactosidase: G4P54_15355.
* Sucrose => D-Glucose + D-Fructose. Sucrose + H2O <=> D-Fructose + D-Glucose (R00801, EC 3.2.1.10, 3.2.1.20, 3.2.1.26). Catalysed by oligo-1,6-glucosidase: G4P54_01630, G4P54_17755; alpha-glucosidase: G4P54_15960; beta-fructofuranosidase: G4P54_19570.
* Raffinose => Melibiose. Raffinose + H2O <=> Melibiose + D-Fructose (R02410, EC 3.2.1.26). Catalysed by beta-fructofuranosidase: G4P54_19570.
* Melibiose => D-Galactose + D-Glucose. Melibiose + H2O <=> D-Galactose + D-Glucose (R01101, EC 3.2.1.22). Catalysed by alpha-galactosidase: G4P54_15355.
* Stachyose => D-Galactose + Raffinose. Stachyose + H2O <=> Raffinose + D-Galactose (R03634, EC 3.2.1.22). Catalysed by alpha-galactosidase: G4P54_15355.
* Stachyose => D-Gal alpha 1->6D-Gal alpha 1->6D-Glucose. Stachyose + H2O <=> D-Gal alpha 1->6D-Gal alpha 1->6D-Glucose + D-Fructose (R03635, EC 3.2.1.26). Catalysed by beta-fructofuranosidase: G4P54_19570.
* D-Gal alpha 1->6D-Gal alpha 1->6D-Glucose => Melibiose + D-Galactose. D-Gal alpha 1->6D-Gal alpha 1->6D-Glucose + H2O <=> D-Galactose + Melibiose (R05549, EC 3.2.1.22). Catalysed by alpha-galactosidase: G4P54_15355.
* D-Glucose 1-phosphate <=> UDP-glucose. UTP + D-Glucose 1-phosphate <=> Diphosphate + UDP-glucose (R00289, EC 2.7.7.9). Catalysed by UTP--glucose-1-phosphate uridylyltransferase: G4P54_15620, galU (G4P54_18330).
* D-Glucose 1-phosphate <=> alpha-D-Glucose 6-phosphate (R00959, EC 5.4.2.2). Catalysed by phosphoglucomutase: pgcA (G4P54_04960).
* 3-beta-D-Galactosyl-sn-glycerol <=> Glycerol + D-Galactose. 3-beta-D-Galactosyl-sn-glycerol + H2O <=> D-Galactose + Glycerol (R01104, EC 3.2.1.22). Catalysed by alpha-galactosidase: G4P54_15355.
* Epimelibiose <=> D-Mannose + D-Galactose. Epimelibiose + H2O <=> D-Mannose + D-Galactose (R01329, EC 3.2.1.22). Catalysed by alpha-galactosidase: G4P54_15355.
* Melibiitol <=> D-Sorbitol + D-Galactose. Melibiitol + H2O <=> D-Sorbitol + D-Galactose (R02926, EC 3.2.1.22). Catalysed by alpha-galactosidase: G4P54_15355.

Modules complete in this genome
* Galactose degradation, Leloir pathway, galactose => alpha-D-glucose-1P (M00632)
* UDP-Gal biosynthesis, Gal => UDP-Gal (M00554)
